One subsystem of EMBL GEMs Actinophytocola xanthii 11 183, a genome-scale metabolic model of Actinophytocola xanthii 11 183: 6 reactions and 4 genes.
The model file names no subsystems; reactions are grouped by the subsystem or pathway that their identifiers have in BiGG, VMH, KEGG or MetaCyc, so a group may be only a fragment of its pathway.

reaction | equation | compartment | EC | gene rule | PMID
6-phospho-beta-galactosidase | H2O + Lactose-6-phosphate => D-Glucose + D-Galactose 6-phosphate | cytosol | - | WP_083660987.1 | -
Galactose-6-phosphate isomerase | D-Galactose 6-phosphate <=> D-Tagatose 6-phosphate | cytosol | - | - | -
Galactose 1 phosphate uridylyltransferase | Alpha-D-Galactose 1-phosphate + H+ + UTP <=> Diphosphate + UDPgalactose | cytosol | 2.7.7.64 | WP_075128683.1 | -
Raffinose galactohydrolase | H2O + Raffinose => D-Galactose + Sucrose | cytosol | 3.2.1.22 | WP_075127692.1 | -
Beta-glucuronidase (tryptophanyl) | H2O + Tryptophanyl-beta-D-glucuronide => D-Glucuronate + H+ + L-Tryptophan | cytosol | - | WP_075129566.1 | -
Glucuronosyltransferase (tryptophanyl) | L-Tryptophan + UDP-D-glucuronate <=> UDP + Tryptophanyl-beta-D-glucuronide | cytosol | - | - | -

Subsystem: Galactose metabolism